Organism: Rattus norvegicus (translated from human by orthology)

Regulation collected from pathway and interaction resources:
- Signalling regulators without a cited paper, each inhibits [this gene product]: Mapk1, Mapk3, Src [Wang]
- Ctnnb1 induces transcription of [this gene product] [ORegAnno, TFactS; PMID 15592430]

Target: Fgf20
Identifier: Q9EST9
Protein name: Fibroblast growth factor 20